Putative Transporters in Rhizobium arenae MIM27
Subsystem of EMBL GEMs Rhizobium arenae MIM27, a genome-scale metabolic model of Rhizobium arenae MIM27. It holds 3 reactions and 1 gene.
The model file names no subsystems; reactions are grouped by the subsystem or pathway that their identifiers have in BiGG, VMH, KEGG or MetaCyc, so a group may be only a fragment of its pathway.

1. D-galactarte transport via proton symport, reversible (GALCTt2r)
   D-Galactarate [extracellular space] + H+ [extracellular space] ⇌ D-Galactarate [cytosol] + H+ [cytosol]

2. 4-aminobutyrate/glutamate antiport (GLUABUTt7)
   4-Aminobutanoate [cytosol] + L-Glutamate [extracellular space] ⇌ L-Glutamate [cytosol] + 4-Aminobutanoate [extracellular space]

3. 3-phenylpropionate transport via proton symport, reversible (PPPNt2r)
   H+ [extracellular space] + Phenylpropanoate [extracellular space] ⇌ H+ [cytosol] + Phenylpropanoate [cytosol]
   Genes: WP_075288920.1